MapMan bin: Chromatin organisation > DNA methylation > RNA-directed DNA methylation (RdDM) pathway > DNA methylation accessory complex (DDR) > component RDM1
Species: Petunia axillaris
Database: MapMan bin assignment (PLAZA 5.0)
Identifier: 12.5.1.14.3
Parent bin: Chromatin organisation > DNA methylation > RNA-directed DNA methylation (RdDM) pathway > DNA methylation accessory complex (DDR)

Genes assigned to this bin (2):
- Peaxi162Scf00245g00106
- Peaxi162Scf00092g00016
